Organism: Marchantia polymorpha
Source: MapMan bin assignment (PLAZA 5.0)

Genes assigned to this bin (1):
- Mapoly0022s0095

MapMan bin: Multi-process regulation > UPR (Unfolded Protein Response) signalling > IRE1-bZIP60 pathway > transcription factor (bZIP60)
Identifier: 27.11.1.2
Parent bin: Multi-process regulation > UPR (Unfolded Protein Response) signalling > IRE1-bZIP60 pathway
